Organism: Utricularia gibba
Source: MapMan bin assignment (PLAZA 5.0)

Di-/tricarboxylate transporter (1):
unitig_748.g7600

Dicarboxylate:malate antiporter (5):
unitig_62.g23627 unitig_699.g19579 unitig_27.g25351 unitig_22.g6204 unitig_27.g25350

MapMan bin: Solute transport > carrier-mediated transport > IT superfamily > DASS family
Identifier: 24.2.7.1
Parent bin: Solute transport > carrier-mediated transport > IT superfamily
Child terms with annotated genes: Solute transport > carrier-mediated transport > IT superfamily > DASS family > di-/tricarboxylate transporter (TDT) (1); Solute transport > carrier-mediated transport > IT superfamily > DASS family > dicarboxylate:malate antiporter (DIT) (5)
